Type VIII secretion system in Flavobacterium johnsoniae UW101 ATCC 17061

Genome GCF_000016645.1 (Bacteroidota); 2 of 4 orthologous groups present.

- CsgE, Type VIII secretion (curli biogenesis) periplasmic component CsgE (COG6060): FJOH_RS12220 (WP_052295185.1, 87 aa)
- CsgF, Type VIII secretion (curli biogenesis) assembly factor CsgF (COG6061): FJOH_RS12225 (WP_012024416.1, 134 aa)
Not found in this genome: CsgA (COG6058), CsgC (COG6059)
